A KEGG organism pathway
Organism: Gordonia insulae (Prokaryotes > Bacteria > Actinomycetota > Gordonia)
Derived from the reference map by orthology, which does not show that the pathway is active here.

Reactions
  N-Acylsphingosine => Sphingosine. N-Acylsphingosine + H2O <=> Fatty acid + Sphingosine (R01494, EC 3.5.1.23). Catalysed by neutral ceramidase: D7316_00517.
  Sphingosine 1-phosphate => Ethanolamine phosphate. Sphingosine 1-phosphate <=> Ethanolamine phosphate + Hexadecenal (R06516, EC 4.1.2.27). Catalysed by sphinganine-1-phosphate aldolase: D7316_03618.
  Dihydroceramide => Sphinganine. Dihydroceramide + H2O <=> Fatty acid + Sphinganine (R06518, EC 3.5.1.23). Catalysed by neutral ceramidase: D7316_00517.
  Sphinganine 1-phosphate => Ethanolamine phosphate. Sphinganine 1-phosphate <=> Ethanolamine phosphate + Hexadecanal (R02464, EC 4.1.2.27). Catalysed by sphinganine-1-phosphate aldolase: D7316_03618.
  Phytoceramide => Phytosphingosine. Phytoceramide + H2O <=> Fatty acid + Phytosphingosine (R06528, EC 3.5.1.23). Catalysed by neutral ceramidase: D7316_00517.
  Digalactosylceramide => Galactosylceramide. Digalactosylceramide + H2O <=> Galactosylceramide + D-Galactose (R04019, EC 3.2.1.22). Catalysed by alpha-galactosidase: agaA (D7316_05237).
  Sulfatide => Galactosylceramide. Sulfatide + H2O <=> Galactosylceramide + Sulfate (R04856, EC 3.1.6.1). Catalysed by arylsulfatase: atsA_2 (D7316_03920).
  alpha-D-Galactosyl-(1->4)-beta-D-galactosyl-(1->4)-beta-D-glucosyl-(1<->1)-ceramide => Lactosylceramide. alpha-D-Galactosyl-(1->4)-beta-D-galactosyl-(1->4)-beta-D-glucosyl-(1<->1)-ceramide + H2O <=> D-Galactose + Lactosylceramide (R03618, EC 3.2.1.22). Catalysed by alpha-galactosidase: agaA.

Name of this pathway: Sphingolipid metabolism - Gordonia insulae
KEGG pathway gom00600
Class: Metabolism > Lipid metabolism
